# Galactose metabolism - Leuconostoc kimchii
KEGG pathway lki00052
Organism: Leuconostoc kimchii (Prokaryotes > Bacteria > Bacilli > Leuconostoc)
Derived from the reference map by orthology, which does not show that the pathway is active here.
Only part of this genome's gene assignments is listed here.
Class: Metabolism > Carbohydrate metabolism

## Galactose degradation, Leloir pathway, galactose => alpha-D-glucose-1P (module M00632, complete in this genome)
(1) D-Galactose <=> alpha-D-Galactose (R10619, EC 5.1.3.3). Catalysed by aldose 1-epimerase: LKI_00725, LKI_03260.
(2) alpha-D-Galactose => alpha-D-Galactose 1-phosphate. ATP + alpha-D-Galactose <=> ADP + alpha-D-Galactose 1-phosphate (R01092, EC 2.7.1.6). Catalysed by galactokinase: LKI_00740.
(3) alpha-D-Galactose 1-phosphate + UDP-glucose <=> UDP-alpha-D-galactose + D-Glucose 1-phosphate. UDP-glucose + alpha-D-Galactose 1-phosphate <=> D-Glucose 1-phosphate + UDP-alpha-D-galactose (R00955, EC 2.7.7.12). Catalysed by UDPglucose--hexose-1-phosphate uridylyltransferase: LKI_00745.
(4) UDP-alpha-D-galactose <=> UDP-glucose. UDP-glucose <=> UDP-alpha-D-galactose (R00291, EC 5.1.3.2). Catalysed by UDP-glucose 4-epimerase: LKI_06960.

## Further reactions
UDP-alpha-D-galactose <=> UDP-alpha-D-galactofuranose (R00505, EC 5.4.99.9). Catalysed by UDP-galactopyranose mutase: LKI_08930.
Galactitol => Galactitol 1-phosphate. Galactitol + Protein N(pi)-phospho-L-histidine <=> Galactitol 1-phosphate + Protein histidine (R05570, EC 2.7.1.200). Catalysed by galactitol PTS system EIIA component: LKI_08515; galactitol PTS system EIIB component: LKI_08525; galactitol PTS system EIIC component: LKI_08520.
D-Galactose <=> D-Tagatose (R13545, EC 5.3.1.4). Catalysed by L-arabinose isomerase: LKI_03235.
Lactose => alpha-D-Glucose + D-Galactose. Lactose + H2O <=> alpha-D-Glucose + D-Galactose (R01678, EC 3.2.1.23). Catalysed by beta-galactosidase: LKI_00730.
alpha-D-Glucose <=> alpha-D-Glucose 6-phosphate. ATP + alpha-D-Glucose <=> ADP + alpha-D-Glucose 6-phosphate (R01786, EC 2.7.1.2). Catalysed by glucokinase: LKI_08910.
Galactan => D-Galactose. Galactan + H2O <=> D-Galactose + Galactan (R01105, EC 3.2.1.23). Catalysed by beta-galactosidase: LKI_00730.
Sucrose => D-Glucose + D-Fructose. Sucrose + H2O <=> D-Fructose + D-Glucose (R00801, EC 3.2.1.10). Catalysed by oligo-1,6-glucosidase: LKI_00785, LKI_10000.
D-Glucose 1-phosphate <=> UDP-glucose. UTP + D-Glucose 1-phosphate <=> Diphosphate + UDP-glucose (R00289, EC 2.7.7.9). Catalysed by UTP--glucose-1-phosphate uridylyltransferase: LKI_08355.
D-Glucose 1-phosphate <=> alpha-D-Glucose 6-phosphate (R00959, EC 5.4.2.2). Catalysed by phosphoglucomutase: LKI_08375.
N-Acetyl-D-galactosamine => N-Acetyl-D-galactosamine 6-phosphate. N-Acetyl-D-galactosamine + Protein N(pi)-phospho-L-histidine <=> N-Acetyl-D-galactosamine 6-phosphate + Protein histidine (R08366, EC 2.7.1.-). Catalysed by N-acetylgalactosamine PTS system EIIA component: LKI_09950.
D-Galactosamine => D-Galactosamine 6-phosphate. D-Galactosamine + Protein N(pi)-phospho-L-histidine <=> D-Galactosamine 6-phosphate + Protein histidine (R08367, EC 2.7.1.-). Catalysed by N-acetylgalactosamine PTS system EIIA component: LKI_09950.

## Modules complete in this genome
Galactose degradation, Leloir pathway, galactose => alpha-D-glucose-1P (M00632)
UDP-Gal biosynthesis, Gal => UDP-Gal (M00554)
UDP-Galf biosynthesis, UDP-Glc => UDP-Galf (M01004)
